A KEGG organism pathway
Organism: Leifsonia sp. PS1209 (Prokaryotes > Bacteria > Actinomycetota > Leifsonia)
Genes are placed on KEGG's reference pathway by orthology. The organism may not use every step.
Only part of this genome's gene assignments is listed here.

[Genes]
HF024_09380: cytochrome ubiquinol oxidase subunit I [K00425; EC 7.1.1.7]
cydB (HF024_09385): cytochrome bd ubiquinol oxidase subunit II [K00426; EC 7.1.1.7]
HF024_01115: acetyl-CoA C-acetyltransferase [K00626; EC 2.3.1.9]
HF024_15300: thiolase family protein [K00626; EC 2.3.1.9]
HF024_16245: acetyl-CoA C-acyltransferase [K00626; EC 2.3.1.9]
glsA (HF024_17800): glutaminase A [K01425; EC 3.5.1.2]
kdpA (HF024_11345): potassium-transporting ATPase potassium-binding subunit [K01546]
kdpB (HF024_11350): potassium-transporting ATPase ATP-binding subunit [K01547; EC 7.2.2.6]
kdpC (HF024_11355): potassium-transporting ATPase KdpC subunit [K01548]
glnA (HF024_11305): type I glutamate--ammonia ligase [K01915; EC 6.3.1.2]
glnA (HF024_11320): type I glutamate--ammonia ligase [K01915; EC 6.3.1.2]
pstS (HF024_14070): phosphate transport system substrate-binding protein [K02040]
dnaA (HF024_00005): chromosomal replication initiator protein [K02313]
csrA (HF024_19165): carbon storage regulator CsrA [K03563]
HF024_01505: M15 family metallopeptidase [K07260; EC 3.4.17.14]

This pathway is Two-component system - Leifsonia sp. PS1209.
KEGG pathway leif02020
Class: Environmental Information Processing > Signal transduction
